TNNT2: predicted functional interactions
Reactome functional interaction network. Organism: Homo sapiens.

- TNNT2 has a predicted functional interaction (classifier score) with ACTC1 (0.94).